Organism: Solanum tuberosum
Source: MapMan bin assignment (Mercator4 v7, UniTato)

Genes assigned to this bin (2):
- Soltu.DM.01G029300
- Soltu.DM.07G020100

MapMan bin: Protein biosynthesis > ribosome biogenesis > large ribosomal subunit (LSU) > LSU processome > pre-60S ribosomal subunit nuclear assembly > regulatory GTPase *(NOG1)
Identifier: 17.1.2.2.1.15
Parent bin: Protein biosynthesis > ribosome biogenesis > large ribosomal subunit (LSU) > LSU processome > pre-60S ribosomal subunit nuclear assembly
